Peptidoglycan biosynthesis in Actinophytocola xinjiangensis

Class: Cell wall biogenesis. Proteins placed by automatic annotation (unreviewed entries).

Member: D-alanine--D-alanine ligase (EC 6.3.2.4). Genes: ddl (BLA60_32045, A0A7Z0WFS1), ddl (BLA60_18680, A0A7Z0WMN9), ddl (BLA60_23525, A0A7Z1AW95)
  2 D-alanine + ATP = D-alanyl-D-alanine + ADP + phosphate + H(+) [RHEA:11224]
Member: UDP-N-acetylmuramate dehydrogenase (EC 1.3.1.98). Genes: murB (BLA60_40540, A0A7Z0WCU8)
  UDP-N-acetyl-alpha-D-muramate + NADP(+) = UDP-N-acetyl-3-O-(1-carboxyvinyl)-alpha-D-glucosamine + NADPH + H(+) [RHEA:12248]
Member: glutamate racemase (EC 5.1.1.3). Genes: murI (BLA60_11095, A0A7Z1AZS0)
  L-glutamate = D-glutamate [RHEA:12813]
Member: UDP-N-acetylmuramoyl-L-alanine--D-glutamate ligase (EC 6.3.2.9). Genes: murD (BLA60_35930, A0A7Z1AUS2)
  UDP-N-acetyl-alpha-D-muramoyl-L-alanine + D-glutamate + ATP = UDP-N-acetyl-alpha-D-muramoyl-L-alanyl-D-glutamate + ADP + phosphate + H(+) [RHEA:16429]
Member: UDP-N-acetylglucosamine 1-carboxyvinyltransferase (EC 2.5.1.7). Genes: murA (BLA60_24880, A0A7Z1AXQ7)
  phosphoenolpyruvate + UDP-N-acetyl-alpha-D-glucosamine = UDP-N-acetyl-3-O-(1-carboxyvinyl)-alpha-D-glucosamine + phosphate [RHEA:18681]
Member: UDP-N-acetylmuramate--L-alanine ligase (EC 6.3.2.8). Genes: murC (BLA60_35915, A0A7Z0WEL1)
  UDP-N-acetyl-alpha-D-muramate + L-alanine + ATP = UDP-N-acetyl-alpha-D-muramoyl-L-alanine + ADP + phosphate + H(+) [RHEA:23372]
Member: UDP-N-acetylmuramoyl-L-alanyl-D-glutamate--2,6-diaminopimelate ligase (EC 6.3.2.13). Genes: murE (BLA60_35945, A0A7Z1AV97)
  UDP-N-acetyl-alpha-D-muramoyl-L-alanyl-D-glutamate + meso-2,6-diaminopimelate + ATP = UDP-N-acetyl-alpha-D-muramoyl-L-alanyl-gamma-D-glutamyl-meso-2,6-diaminopimelate + ADP + phosphate + H(+) [RHEA:23676]
Member: UDP-N-acetylmuramoyl-tripeptide--D-alanyl-D-alanine ligase (EC 6.3.2.10). Genes: murF (BLA60_35940, A0A7Z1AUD2)
  D-alanyl-D-alanine + UDP-N-acetyl-alpha-D-muramoyl-L-alanyl-gamma-D-glutamyl-meso-2,6-diaminopimelate + ATP = UDP-N-acetyl-alpha-D-muramoyl-L-alanyl-gamma-D-glutamyl-meso-2,6-diaminopimeloyl-D-alanyl-D-alanine + ADP + phosphate + H(+) [RHEA:28374]
Member: phospho-N-acetylmuramoyl-pentapeptide-transferase (EC 2.7.8.13). Genes: mraY (BLA60_35935, A0A7Z1AU18)
  UDP-N-acetyl-alpha-D-muramoyl-L-alanyl-gamma-D-glutamyl-meso-2,6-diaminopimeloyl-D-alanyl-D-alanine + di-trans,octa-cis-undecaprenyl phosphate = di-trans,octa-cis-undecaprenyl diphospho-N-acetyl-alpha-D-muramoyl-L-alanyl-D-glutamyl-meso-2,6-diaminopimeloyl-D-alanyl-D-alanine + UMP [RHEA:28386]
Member: undecaprenyldiphospho-muramoylpentapeptide beta-N-acetylglucosaminyltransferase (EC 2.4.1.227). Genes: murG (BLA60_35920, A0A7Z0WHG4), murG (BLA60_21375, A0A7Z0WK12)
  di-trans,octa-cis-undecaprenyl diphospho-N-acetyl-alpha-D-muramoyl-L-alanyl-D-glutamyl-meso-2,6-diaminopimeloyl-D-alanyl-D-alanine + UDP-N-acetyl-alpha-D-glucosamine = di-trans,octa-cis-undecaprenyl diphospho-[N-acetyl-alpha-D-glucosaminyl-(1->4)]-N-acetyl-alpha-D-muramoyl-L-alanyl-D-glutamyl-meso-2,6-diaminopimeloyl-D-alanyl-D-alanine + UDP + H(+) [RHEA:31227]
Other members. Genes: BLA60_11745 (A0A7Z0WPR5), BLA60_34625 (A0A7Z1AUD8), BLA60_40520 (A0A7Z1AUG2), BLA60_28595 (A0A7Z1AVE1)
